One subsystem of EMBL GEMs Streptomyces lincolnensis NRRL 2936, a genome-scale metabolic model of Streptomyces lincolnensis NRRL 2936: 20 reactions and 31 genes.
The model file names no subsystems; reactions are grouped by the subsystem or pathway that their identifiers have in BiGG, VMH, KEGG or MetaCyc, so a group may be only a fragment of its pathway.

1. 3-deoxy-D-arabino-heptulosonate 7-phosphate synthetase, EC 2.5.1.54
   D-Erythrose 4-phosphate + H2O + Phosphoenolpyruvate -> 2-Dehydro-3-deoxy-D-arabino-heptonate 7-phosphate + Phosphate  (cytosol)
   Genes: SLINC_RS12880 [WP_067431072_1] or SLINC_RS44940 [WP_067444480_1]

2. 3-dehydroquinate synthase, EC 4.2.3.4
   2-Dehydro-3-deoxy-D-arabino-heptonate 7-phosphate -> 3-Dehydroquinate + Phosphate  (cytosol)
   Genes: aroB [WP_067428935_1] or SLINC_RS27210 [WP_067438003_1] or WP_067444063.1

3. 3-dehydroquinate dehydratase, irreversible, EC 4.2.1.10
   3-Dehydroquinate -> 3-Dehydroshikimate + H2O  (cytosol)
   Genes: aroQ [WP_067430591_1] or eno [WP_067443970_1]

4. Shikimate dehydrogenase, EC 1.1.1.282
   3-Dehydroshikimate + H+ + NADPH <-> NADP+ + Shikimate  (cytosol)
   Genes: SLINC_RS08895 [WP_067428941_1] or SLINC_RS37375 [WP_067442856_1]

5. Shikimate kinase, EC 2.7.1.71
   ATP + Shikimate -> ADP + H+ + Shikimate 5-phosphate  (cytosol)
   Genes: SLINC_RS08885 [WP_067428937_1]

6. 3-phosphoshikimate 1-carboxyvinyltransferase, EC 2.5.1.19
   Phosphoenolpyruvate + Shikimate 5-phosphate <-> 5-O-(1-Carboxyvinyl)-3-phosphoshikimate + Phosphate  (cytosol)
   Genes: SLINC_RS10675 [WP_067429913_1] or aroA [WP_067439286_1] or aroA [WP_067445419_1]

7. Chorismate synthase, EC 4.2.3.5
   5-O-(1-Carboxyvinyl)-3-phosphoshikimate -> Chorismate + Phosphate  (cytosol)
   Genes: aroC [WP_067428939_1]

8. Anthranilate synthase, EC 4.1.3.27
   Chorismate + L-Glutamine -> Anthranilate + L-Glutamate + H+ + Pyruvate  (cytosol)
   Genes: SLINC_RS09605 [WP_067429339_1] or SLINC_RS12505 [WP_067430888_1] or SLINC_RS29090 [WP_067438891_1]

9. Anthranilate phosphoribosyltransferase, EC 2.4.2.18
   Anthranilate + 5-Phospho-alpha-D-ribose 1-diphosphate -> Diphosphate + N-(5-Phospho-D-ribosyl)anthranilate  (cytosol)
   Genes: trpD [WP_067431152_1] or SLINC_RS29090 [WP_067438891_1]

10. Phosphoribosylanthranilate isomerase (irreversible), EC 5.3.1.24
   N-(5-Phospho-D-ribosyl)anthranilate -> 1-(2-Carboxyphenylamino)-1-deoxy-D-ribulose 5-phosphate  (cytosol)
   Genes: priA [WP_067430905_1] or SLINC_RS23555 [WP_067436575_1]

11. Indole-3-glycerol-phosphate synthase, EC 4.1.1.48
   1-(2-Carboxyphenylamino)-1-deoxy-D-ribulose 5-phosphate + H+ -> C'-(3-Indolyl)-glycerol 3-phosphate + CO2 + H2O  (cytosol)
   Genes: trpC [WP_067430877_1]

12. Tryptophan synthase (indoleglycerol phosphate), EC 4.2.1.20
   C'-(3-Indolyl)-glycerol 3-phosphate + L-Serine -> Glyceraldehyde 3-phosphate + H2O + L-Tryptophan  (cytosol)
   Genes: trpA [WP_067430871_1] and trpB [WP_067430874_1]

13. Tryptophan synthase (indoleglycerol phosphate), EC 4.2.1.20
   C'-(3-Indolyl)-glycerol 3-phosphate -> Glyceraldehyde 3-phosphate + Indole  (cytosol)
   Genes: trpA [WP_067430871_1] and trpB [WP_067430874_1]

14. Tryptophan synthase (indole), EC 4.2.1.20
   Indole + L-Serine -> H2O + L-Tryptophan  (cytosol)
   Genes: trpA [WP_067430871_1] and trpB [WP_067430874_1]

15. Phenylalanine transaminase, EC 2.6.1.9
   2-Oxoglutarate + L-Phenylalanine <-> L-Glutamate + Phenylpyruvate  (cytosol)
   Genes: SLINC_RS09470 [WP_067429264_1] or SLINC_RS25855 [WP_067437604_1] or SLINC_RS26765 [WP_067437897_1] or SLINC_RS36785 [WP_067442664_1]

16. Tyrosine transaminase, EC 2.6.1.1, 2.6.1.5, 2.6.1.57
   2-Oxoglutarate + L-Tyrosine <-> 3-(4-Hydroxyphenyl)pyruvate + L-Glutamate  (cytosol)
   Genes: SLINC_RS09470 [WP_067429264_1] or SLINC_RS25855 [WP_067437604_1] or SLINC_RS26765 [WP_067437897_1] or SLINC_RS36785 [WP_067442664_1]

17. Chorismate mutase, EC 5.4.99.5
   Chorismate -> Prephenate  (cytosol)
   Genes: aroH [WP_067429917_1] or SLINC_RS12335 [WP_067430792_1] or WP_079164562.1

18. Prephenate dehydrogenase, EC 1.3.1.12
   NAD+ + Prephenate -> 3-(4-Hydroxyphenyl)pyruvate + CO2 + NADH  (cytosol)
   Genes: SLINC_RS10675 [WP_067429913_1] or SLINC_RS12335 [WP_067430792_1]

19. Prephenate dehydratase, EC 4.2.1.91
   H+ + Prephenate -> CO2 + H2O + Phenylpyruvate  (cytosol)
   Genes: pheA [WP_067435951_1] or WP_079165007.1

20. Indolepyruvate ferredoxin oxidoreductase
   CoA + Indolepyruvate + Ferredoxin (oxidized form 4:2) <-> CO2 + H+ + Ferredoxin (reduced form 4:2) + S-2-(indol-3-yl)acetyl-CoA  (cytosol)

Subsystem: Tyrosine, Tryptophan, and Phenylalanine Metabolism